# Glycerophospholipid metabolism - Tenacibaculum pacificus
KEGG pathway tpac00564
Organism: Tenacibaculum pacificus (Prokaryotes > Bacteria > Bacteroidota > Tenacibaculum)
Derived from the reference map by orthology, which does not show that the pathway is active here.
Class: Metabolism > Lipid metabolism

## Phosphatidylethanolamine (PE) biosynthesis, PA => PS => PE (module M00093, complete in this genome)
(1) Phosphatidate => CDP-diacylglycerol. CTP + Phosphatidate <=> Diphosphate + CDP-diacylglycerol (R01799, EC 2.7.7.41). Catalysed by phosphatidate cytidylyltransferase: PG913_03470.
(2) CDP-diacylglycerol => Phosphatidylserine. CDP-diacylglycerol + L-Serine <=> CMP + Phosphatidylserine (R01800, EC 2.7.8.8). Catalysed by CDP-diacylglycerol---serine O-phosphatidyltransferase: PG913_05000.
(3) Phosphatidylserine => Phosphatidylethanolamine. Phosphatidylserine <=> Phosphatidylethanolamine + CO2 (R02055, EC 4.1.1.65). Catalysed by phosphatidylserine decarboxylase: PG913_02705.

## Further reactions
* sn-Glycero-3-phosphocholine => sn-Glycerol 3-phosphate + Choline. sn-Glycero-3-phosphocholine + H2O <=> Choline + sn-Glycerol 3-phosphate (R01030, EC 3.1.4.46). Catalysed by glycerophosphoryl diester phosphodiesterase: glpQ (PG913_12195).
* sn-Glycerol 3-phosphate <=> Glycerone phosphate. sn-Glycerol 3-phosphate + NAD+ <=> Glycerone phosphate + NADH + H+ (R00842, EC 1.1.1.94). Catalysed by glycerol-3-phosphate dehydrogenase (NAD(P)+): PG913_12780.
* 1-Acyl-sn-glycerol 3-phosphate => Phosphatidate. Phosphatidate + CoA <=> 1-Acyl-sn-glycerol 3-phosphate + Acyl-CoA (R02241, EC 2.3.1.51). Catalysed by 1-acyl-sn-glycerol-3-phosphate acyltransferase: PG913_00750.
* sn-Glycerol 3-phosphate <=> Glycerone phosphate. sn-Glycerol 3-phosphate + NADP+ <=> Glycerone phosphate + NADPH + H+ (R00844, EC 1.1.1.94). Catalysed by glycerol-3-phosphate dehydrogenase (NAD(P)+): PG913_12780.
* sn-Glycerol 3-phosphate <=> Glycerone phosphate. sn-Glycerol 3-phosphate + FAD <=> Glycerone phosphate + FADH2 (R00848, EC 1.1.5.3). Catalysed by glycerol-3-phosphate dehydrogenase: PG913_12755.
* sn-Glycerol 3-phosphate => CDP-glycerol. CTP + sn-Glycerol 3-phosphate <=> Diphosphate + CDP-glycerol (R00856, EC 2.7.7.39). Catalysed by glycerol-3-phosphate cytidylyltransferase: PG913_02540.
* sn-Glycero-3-phosphoethanolamine => Ethanolamine + sn-Glycerol 3-phosphate. sn-Glycero-3-phosphoethanolamine + H2O <=> Ethanolamine + sn-Glycerol 3-phosphate (R01470, EC 3.1.4.46). Catalysed by glycerophosphoryl diester phosphodiesterase: glpQ.

## Modules complete in this genome
* Phosphatidylethanolamine (PE) biosynthesis, PA => PS => PE (M00093)
